A KEGG organism pathway
Organism: Symmachiella dynata (Prokaryotes > Bacteria > Planctomycetota > Symmachiella)
The steps and any description are KEGG's general ones. This genome's genes are matched to them by orthology.

Reactions:
* Isopenicillin N <=> Penicillin N (R04147, EC 5.1.1.17). Catalysed by isopenicillin-N epimerase: cefD (Mal52_22760).
* Penicillin => 6-Aminopenicillanate. Penicillin + H2O <=> Carboxylate + 6-Aminopenicillanate (R02170, EC 3.5.1.11). Catalysed by penicillin G amidase: quiP (Mal52_38400).

The pathway described above: Penicillin and cephalosporin biosynthesis - Symmachiella dynata
KEGG pathway sdyn00311
Class: Metabolism > Biosynthesis of other secondary metabolites
